Pantothenate/CoA biosynthesis in Blattabacterium Blattella germanica Bge Alboraia

Genome GCF_000022605.2 (Bacteroidota); 2 of 13 orthologous groups present.

- CoaD, Phosphopantetheine adenylyltransferase (COG0669; EC 2.7.7.3): BLBBGE_RS01400 (WP_012840822.1, 164 aa)
  (R)-4'-phosphopantetheine + ATP + H(+) = 3'-dephospho-CoA + diphosphate
- CoaE, Dephospho-CoA kinase (COG0237; EC 2.7.1.24): BLBBGE_RS00960 (WP_012840733.1, 207 aa)
  3'-dephospho-CoA + ATP = ADP + CoA + H(+)
Not found in this genome: PanB (COG0413), PanE (COG1893), PanD (COG0853), GadA (COG0076), PanC (COG0414), aPPS (COG1701), CoaA (COG1072), PanK (COG5146), PoK (COG1829), CoaBC (COG0452), CAB4 (COG1019)
